A KEGG organism pathway
Organism: Serratia quinivorans (Prokaryotes > Bacteria > Enterobacteria > Serratia)
Projected from a reference pathway through KEGG orthologs, so not all of it need apply to this organism.
Only part of this genome's gene assignments is listed here.

[Reactions]
* 7-Methyl-3-oxo-6-octenoyl-CoA => 5-Methylhex-4-enoyl-CoA. 7-Methyl-3-oxo-6-octenoyl-CoA + CoA <=> 5-Methylhex-4-enoyl-CoA + Acetyl-CoA (R08091, EC 2.3.1.16). Catalysed by acetyl-CoA acyltransferase: fadA (E4343_14960), fadI (E4343_23860).
* (2E)-5-Methylhexa-2,4-dienoyl-CoA => 3-Hydroxy-5-methylhex-4-enoyl-CoA. (2E)-5-Methylhexa-2,4-dienoyl-CoA + H2O <=> 3-Hydroxy-5-methylhex-4-enoyl-CoA (R08093, EC 4.2.1.17). Catalysed by enoyl-CoA hydratase: E4343_00635; 3-hydroxyacyl-CoA dehydrogenase / enoyl-CoA hydratase / 3-hydroxybutyryl-CoA epimerase: fadJ (E4343_23865); 3-hydroxyacyl-CoA dehydrogenase / enoyl-CoA hydratase / 3-hydroxybutyryl-CoA epimerase / enoyl-CoA isomerase: fadB (E4343_14955).
* 3-Hydroxy-5-methylhex-4-enoyl-CoA => 5-Methyl-3-oxo-4-hexenoyl-CoA. 3-Hydroxy-5-methylhex-4-enoyl-CoA + NAD+ <=> 5-Methyl-3-oxo-4-hexenoyl-CoA + NADH + H+ (R08094, EC 1.1.1.35). Catalysed by 3-hydroxyacyl-CoA dehydrogenase / enoyl-CoA hydratase / 3-hydroxybutyryl-CoA epimerase: fadJ; 3-hydroxyacyl-CoA dehydrogenase / enoyl-CoA hydratase / 3-hydroxybutyryl-CoA epimerase / enoyl-CoA isomerase: fadB.
* 5-Methyl-3-oxo-4-hexenoyl-CoA => 3-Methylcrotonyl-CoA. 5-Methyl-3-oxo-4-hexenoyl-CoA + CoA <=> 3-Methylcrotonyl-CoA + Acetyl-CoA (R08095, EC 2.3.1.16). Catalysed by acetyl-CoA acyltransferase: fadA, fadI.
* cis-2-Methyl-5-isopropylhexa-2,5-dienoyl-CoA => 3-Hydroxy-2,6-dimethyl-5-methylene-heptanoyl-CoA. cis-2-Methyl-5-isopropylhexa-2,5-dienoyl-CoA + H2O <=> 3-Hydroxy-2,6-dimethyl-5-methylene-heptanoyl-CoA (R06411, EC 4.2.1.17). Catalysed by enoyl-CoA hydratase: E4343_00635; 3-hydroxyacyl-CoA dehydrogenase / enoyl-CoA hydratase / 3-hydroxybutyryl-CoA epimerase: fadJ; 3-hydroxyacyl-CoA dehydrogenase / enoyl-CoA hydratase / 3-hydroxybutyryl-CoA epimerase / enoyl-CoA isomerase: fadB.
* trans-2-Methyl-5-isopropylhexa-2,5-dienoyl-CoA => 3-Hydroxy-2,6-dimethyl-5-methylene-heptanoyl-CoA. trans-2-Methyl-5-isopropylhexa-2,5-dienoyl-CoA + H2O <=> 3-Hydroxy-2,6-dimethyl-5-methylene-heptanoyl-CoA (R06412, EC 4.2.1.17). Catalysed by enoyl-CoA hydratase: E4343_00635; 3-hydroxyacyl-CoA dehydrogenase / enoyl-CoA hydratase / 3-hydroxybutyryl-CoA epimerase: fadJ; 3-hydroxyacyl-CoA dehydrogenase / enoyl-CoA hydratase / 3-hydroxybutyryl-CoA epimerase / enoyl-CoA isomerase: fadB.

This pathway is Pinene, camphor and geraniol degradation - Serratia quinivorans.
KEGG pathway squ00907
Class: Metabolism > Metabolism of terpenoids and polyketides
